Organism: Aurantiacibacter gangjinensis. Proteins placed by automatic annotation (unreviewed entries).

Sub-pathway: protein N(6)-(lipoyl)lysine from octanoyl-[acyl-carrier-protein]
Step 1 of 2: lipoyl(octanoyl) transferase (EC 2.3.1.181). Genes: lipB (AAW01_12435, A0A0G9MJY5)
  octanoyl-[ACP] + L-lysyl-[protein] = N(6)-octanoyl-L-lysyl-[protein] + holo-[ACP] + H(+) [RHEA:17665]
Step 2 of 2: lipoyl synthase (EC 2.8.1.8). Genes: lipA (AAW01_02215, A0A0G9MQ43)
  [[Fe-S] cluster scaffold protein carrying a second [4Fe-4S](2+) cluster] + N(6)-octanoyl-L-lysyl-[protein] + 2 oxidized [2Fe-2S]-[ferredoxin] + 2 S-adenosyl-L-methionine + 4 H(+) = [[Fe-S] cluster scaffold protein] + N(6)-[(R)-dihydrolipoyl]-L-lysyl-[protein] + 4 Fe(3+) + 2 hydrogen sulfide + 2 5'-deoxyadenosine + 2 L-methionine + 2 reduced [2Fe-2S]-[ferredoxin] [RHEA:16585]

Pathway: protein lipoylation via endogenous pathway (protein modification) in Aurantiacibacter gangjinensis.
